L-valine biosynthesis in Xylanimonas cellulosilytica DSM 15894

Class: Amino-acid biosynthesis. Proteins placed by automatic annotation (unreviewed entries).

Sub-pathway: L-valine from pyruvate
Step 1 of 4: acetolactate synthase (EC 2.2.1.6). Genes: Xcel_2385 (D1BVT2), Xcel_2386 (D1BVT3)
  2 pyruvate + H(+) = (2S)-2-acetolactate + CO2 [RHEA:25249]
Step 2 of 4: ketol-acid reductoisomerase (NADP(+)) (EC 1.1.1.86); ketol-acid reductoisomerase [NAD(P)(+)] (EC 1.1.1.383). Genes: ilvC (Xcel_2384, D1BVT1)
  (2R)-2,3-dihydroxy-3-methylbutanoate + NADP(+) = (2S)-2-acetolactate + NADPH + H(+) [RHEA:22068]
  (2R,3R)-2,3-dihydroxy-3-methylpentanoate + NADP(+) = (S)-2-ethyl-2-hydroxy-3-oxobutanoate + NADPH + H(+) [RHEA:13493]
Step 3 of 4: dihydroxy-acid dehydratase (EC 4.2.1.9). Genes: ilvD (Xcel_2389, D1BVT6)
  (2R)-2,3-dihydroxy-3-methylbutanoate = 3-methyl-2-oxobutanoate + H2O [RHEA:24809]
  (2R,3R)-2,3-dihydroxy-3-methylpentanoate = (S)-3-methyl-2-oxopentanoate + H2O [RHEA:27694]
Step 3 of 4: dihydroxy-acid dehydratase (EC 4.2.1.9). Genes: ilvD (Xcel_2390, D1BVT7)
  (2R,3R)-2,3-dihydroxy-3-methylpentanoate = (S)-3-methyl-2-oxopentanoate + H2O [RHEA:27694]
  (2R)-2,3-dihydroxy-3-methylbutanoate = 3-methyl-2-oxobutanoate + H2O [RHEA:24809]
Step 4 of 4: branched-chain-amino-acid transaminase (EC 2.6.1.42). Genes: Xcel_2382 (D1BVS9)
  L-valine + 2-oxoglutarate = 3-methyl-2-oxobutanoate + L-glutamate [RHEA:24813]
  L-leucine + 2-oxoglutarate = 4-methyl-2-oxopentanoate + L-glutamate [RHEA:18321]
  L-isoleucine + 2-oxoglutarate = (S)-3-methyl-2-oxopentanoate + L-glutamate [RHEA:24801]
